Alanine and Aspartate Metabolism in Propionimicrobium lymphophilum DSM 4903
Subsystem of EMBL GEMs Propionimicrobium lymphophilum DSM 4903, a genome-scale metabolic model of Propionimicrobium lymphophilum DSM 4903. It holds 8 reactions and 7 genes.
The model file names no subsystems; reactions are grouped by the subsystem or pathway that their identifiers have in BiGG, VMH, KEGG or MetaCyc, so a group may be only a fragment of its pathway.

1. Alanine racemase, EC 5.1.1.1
   L-Alanine <-> D-Alanine  (cytosol)
   Genes: WP_028821698.1

2. L-alanine transaminase, EC 2.6.1.2
   2-Oxoglutarate + L-Alanine <-> L-Glutamate + Pyruvate  (cytosol)
   Genes: WP_028822035.1 or WP_036915415.1

3. Aspartate transaminase, EC 2.6.1.1
   2-Oxoglutarate + L-Aspartate <-> L-Glutamate + Oxaloacetate  (cytosol)
   Genes: WP_028822035.1

4. L-asparaginase, EC 3.5.1.38
   L-Asparagine + H2O -> L-Aspartate + Ammonium  (periplasm)
   Genes: WP_016456381.1

5. L-asparaginase, EC 3.5.1.38
   L-Asparagine + H2O -> L-Aspartate + Ammonium  (cytosol)
   Genes: WP_016456381.1

6. Asparagine synthase (glutamine-hydrolysing), EC 6.3.5.4
   L-Aspartate + ATP + L-Glutamine + H2O -> AMP + L-Asparagine + L-Glutamate + H+ + Diphosphate  (cytosol)
   Genes: WP_028822443.1

7. L-aspartate oxidase, EC 1.4.3.2
   L-Aspartate + H2O + O2 -> Hydrogen peroxide + Ammonium + Oxaloacetate  (cytosol)
   Genes: WP_028821705.1

8. L-aspartase, EC 4.3.1.1
   L-Aspartate -> Fumarate + Ammonium  (cytosol)
   Genes: WP_028822508.1